L-homocysteine biosynthesis in Ptilorrhoa leucosticta

Class: Amino-acid biosynthesis. Proteins placed by automatic annotation (unreviewed entries).

Sub-pathway: L-homocysteine from S-adenosyl-L-homocysteine
Step 1 of 1: adenosylhomocysteinase (EC 3.13.2.1). Genes: Ahcyb (PTILEU_R05530, A0A7K8MMC7)
  S-adenosyl-L-homocysteine + H2O = L-homocysteine + adenosine [RHEA:21708]
